Pathway: mTOR signaling pathway - Bactrocera dorsalis (oriental fruit fly)
KEGG pathway bdr04150
Organism: Bactrocera dorsalis (oriental fruit fly) (Eukaryotes > Animals > Insects > Diptera)
Genes are placed on KEGG's reference pathway by orthology. The organism may not use every step.
Class: Environmental Information Processing > Signal transduction

The mammalian (mechanistic) target of rapamycin (mTOR) is a highly conserved serine/threonine protein kinase, which exists in two complexes termed mTOR complex 1 (mTORC1) and 2 (mTORC2). mTORC1 contains mTOR, Raptor, PRAS40, Deptor, mLST8, Tel2 and Tti1. mTORC1 is activated by the presence of growth factors, amino acids, energy status, stress and oxygen levels to regulate several biological processes, including lipid metabolism, autophagy, protein synthesis and ribosome biogenesis. On the other hand, mTORC2, which consists of mTOR, mSin1, Rictor, Protor, Deptor, mLST8, Tel2 and Tti1, responds to growth factors and controls cytoskeletal organization, metabolism and survival.

## Interactions and regulation (reference wiring, genes placed by orthology)
* Key: -> activation, -| inhibition, => induced expression, =| repressed expression, --- binding, -+- dissociation, ..> indirect effect, -/- lost interaction, ... state change.
* mio group (mio, Nup44A, Wdr24, Wdr59, Sec13, 105225411 [SEH1]) -| Iml1/Nprl2/Nprl3
* Iml1/Nprl2/Nprl3 -| RagA-B
* RagA-B --- RagC-D
* AMP -> AMPKalpha
* AMPKalpha -> the complex of Tsc1/gig + TBC1d7 (phosphorylation)
* AMPKalpha -| Tor (phosphorylation)
* the complex of Tsc1/gig + TBC1d7 -| Rheb
* Rheb -> Tor
* Tor --- Lst8; 105223030 [RAPTOR]
* Tor -> CLIP-190; Lpin; 125778605 [RPS6KB]/105224794 [RPS6KB] (phosphorylation)
* Tor -| Atg1 (phosphorylation)
* 125778605 [RPS6KB]/105224794 [RPS6KB] -> eIF4B; RpS6 (phosphorylation)
* the complex of Lkb1 + Stlk + Mo25 -> AMPKalpha (phosphorylation)
* Vha55 group (Vha55, Vha44, Vha26, Vha14-1, Vha13, VhaSFD, 105230728 [ATPeV1A], 105230732 [ATPeV1A], 105230813 [ATPeV1A], 105232044 [ATPeV1D], 105226409 [ATPeV1D], 115066601 [ATPeV1F], 105232161 [ATPeV1G], 105227429 [ATPeV1G]) -> Lamtor1 group (Lamtor1, Lamtor2, Lamtor3, Lamtor4, Lamtor5)
* Lamtor1 group -> the complex of RagA-B + RagC-D
* the complex of RagA-B + RagC-D -> Tor
* 105225613 [FNIP2] --- BHD
* the complex of BHD + 105225613 [FNIP2] -> the complex of RagA-B + RagC-D
* Skp2 -| RagA-B (ubiquitination)
* wg/Wnt5/Wnt10 -> the complex of fz group (fz, fz4, fz2, 105234077 [FZDN]) + arr
* the complex of fz group + arr -> dsh
* dsh -| sgg
* sgg -> the complex of Tsc1/gig + TBC1d7 (phosphorylation)
* fz group --- arr
* IKKbeta -| the complex of Tsc1/gig + TBC1d7 (phosphorylation)
* 105231315 [INS] group (105231315 [INS], 105231318 [INS], 105233014 [INS], 105233484 [INS], 109580026 [INS], 105231314 [INS], 125778913 [INS]) -> 105230971 [IGF1R]
* 105230971 [IGF1R] -> drk; chico
* drk -> Sos
* Sos -> Ras85D
* Ras85D -> 105230355 [BRAF]
* 105230355 [BRAF] -> Dsor1 (phosphorylation)
* Dsor1 -> rl (phosphorylation)
* rl -> S6kII (phosphorylation)
* rl -| the complex of Tsc1/gig + TBC1d7 (phosphorylation)
* S6kII -| the complex of Tsc1/gig + TBC1d7 (phosphorylation)
* chico -> Pi3K92E/Pi3K21B (phosphorylation)
* Pi3K92E/Pi3K21B -> Phosphatidylinositol-3,4,5-trisphosphate
* Pi3K92E/Pi3K21B -> Tor (phosphorylation)
* Phosphatidylinositol-3,4,5-trisphosphate -> Pdk1
* Pdk1 -> Akt (phosphorylation)
* Akt -| the complex of Tsc1/gig + TBC1d7 (phosphorylation)
* Tor --- rictor
* Tor -> Rho1; inaC/105223560 [PRKCA]/109579532 [PRKCA] (phosphorylation)
* rictor --- Sin1
* 125778605 [RPS6KB]/105224794 [RPS6KB] -| chico (phosphorylation)

## Genes
* gb (105234178): Y+L amino acid transporter 2 [K13780]
* JhI-21 (105222377): large neutral amino acids transporter small subunit 1 [K13780]
* mnd (105227925): Y+L amino acid transporter 2 [K13780]
* 105230728: V-type proton ATPase catalytic subunit A [K02145; EC 7.1.2.2]
* 105230732: V-type proton ATPase catalytic subunit A [K02145; EC 7.1.2.2]
* 105230813: V-type proton ATPase catalytic subunit A [K02145; EC 7.1.2.2]
* Vha55 (105232543): V-type proton ATPase subunit B [K02147]
* Vha44 (105227744): V-type proton ATPase subunit C isoform X1 [K02148]
* 105232044: V-type proton ATPase subunit D 1 [K02149]
* 105226409: V-type proton ATPase subunit D 2 [K02149]
* Vha26 (105230466): V-type proton ATPase subunit E [K02150]
* 115066601: V-type proton ATPase subunit F [K02151]
* Vha14-1 (105229409): V-type proton ATPase subunit F 1 isoform X2 [K02151]
* 105232161: V-type proton ATPase subunit G [K02152]
* 105227429: V-type proton ATPase subunit G 1 [K02152]
* Vha13 (105230911): V-type proton ATPase subunit G [K02152]
* VhaSFD (105233539): V-type proton ATPase subunit H isoform X1 [K02144]
* Lamtor1 (105233976): uncharacterized protein LOC105233976 [K20397]
* Lamtor2 (105229954): ragulator complex protein LAMTOR2 homolog [K20398]
* Lamtor3 (105225132): ragulator complex protein LAMTOR3 homolog [K04370]
* Lamtor4 (105223948): ragulator complex protein LAMTOR4 homolog [K20399]
* Lamtor5 (105227239): uncharacterized protein LOC105227239 [K16344]
* BHD (105231446): folliculin [K09594]
* 105225613: folliculin-interacting protein 1 [K20401]
* RagA-B (105231568): ras-related GTP-binding protein A [K16185]
* RagC-D (105227299): ras-related GTP-binding protein C [K16186]
* mio (105233748): GATOR complex protein MIOS [K20407]
* Nup44A (105225410): nucleoporin seh1 [K14299]
* 105225411: nucleoporin seh1 [K14299]
* Wdr24 (105232600): GATOR complex protein WDR24 [K20408]
* Wdr59 (105227808): GATOR complex protein Wdr59 [K20409]
* Sec13 (105231897): protein SEC13 homolog [K14004]
* Iml1 (105226441): GATOR complex protein Iml1 isoform X1 [K20404]
* Nprl2 (105225701): GATOR complex protein NPRL2 [K20405]
* Nprl3 (105224001): GATOR complex protein NPRL3 [K20406]
* Skp2 (105224501): S-phase kinase-associated protein 2 isoform X1 [K03875]
* 105223030: regulatory-associated protein of mTOR isoform X1 [K07204]
* Tor (105222371): target of rapamycin [K07203; EC 2.7.11.1]
* Lst8 (105225528): protein LST8 homolog [K08266]
* CLIP-190 (125775274): restin homolog [K10421]
* Lpin (105227296): phosphatidate phosphatase LPIN3 isoform X1 [K15728; EC 3.1.3.4]
* Atg1 (105227413): serine/threonine-protein kinase unc-51 isoform X1 [K08269; EC 2.7.11.1]
* eIF4EHP (105231914): eukaryotic translation initiation factor 4E type 2 [K03259]
* eIF4E1 (105233718): eukaryotic translation initiation factor 4E1 isoform X1 [K03259]
* 125778605: ribosomal protein S6 kinase beta-2-like [K04688; EC 2.7.11.1]
* 105224794: ribosomal protein S6 kinase beta-2 [K04688; EC 2.7.11.1]
* eIF4B (105226607): eukaryotic translation initiation factor 4B [K03258]
* RpS6 (105226523): 40S ribosomal protein S6 [K02991]
* Stlk (105224629): putative serine/threonine-protein kinase STE20-like [K08271]
* Lkb1 (105231025): serine/threonine-protein kinase stk11 isoform X1 [K07298; EC 2.7.11.1]
* Mo25 (105232687): protein Mo25 [K08272]
* AMPKalpha (105226170): 5'-AMP-activated protein kinase catalytic subunit alpha-2 [K07198; EC 2.7.11.31]
* Tsc1 (105227597): hamartin [K07206]
* gig (105227393): tuberin [K07207]
* TBC1d7 (105229830): TBC1 domain family member 7 [K20396]
* Rheb (105230234): GTP-binding protein Rheb homolog [K07208]
* wg (105225549): protein wingless isoform X1 [K03209]
* Wnt5 (105226202): protein Wnt-5 [K00444]
* Wnt10 (125776860): protein Wnt-10b [K01357]
* fz (105224044): frizzled isoform X1 [K02432]
* fz4 (105229166): frizzled-4 [K02354]
* fz2 (105224720): frizzled-2 [K02375]
* 105234077: frizzled-3 [K04690]
* arr (105225090): low-density lipoprotein receptor-related protein 6 [K03068]
* dsh (105233327): segment polarity protein dishevelled [K02353]
* sgg (105226184): probable serine/threonine-protein kinase dyrk2 isoform X1 [K03083; EC 2.7.11.26]
* IKKbeta (105231613): inhibitor of nuclear factor kappa-B kinase subunit beta [K07209; EC 2.7.11.10]
* 105231315: uncharacterized protein LOC105231315 [K04526]
* 105231318: LIRP [K04526]
* 105233014: probable insulin-like peptide 1 [K04526]
* 105233484: insulin [K04526]
* 109580026: LIRP [K04526]
* 105231314: probable insulin-like peptide 1 [K04526]
* 125778913: probable insulin-like peptide 1 [K04526]
* 105230971: insulin-like receptor [K05087; EC 2.7.10.1]
* drk (105225067): growth factor receptor-bound protein 2 [K04364]
* Sos (105223728): protein son of sevenless [K03099]
* Ras85D (105229606): ras-like protein 1 [K07827]
* 105230355: raf homolog serine/threonine-protein kinase Raf [K04365; EC 2.7.11.1]
* Dsor1 (105224141): dual specificity mitogen-activated protein kinase kinase dSOR1 isoform X1 [K04368; EC 2.7.12.2]
* rl (105223761): mitogen-activated protein kinase ERK-A [K04371; EC 2.7.11.24]
* S6kII (105232288): ribosomal protein S6 kinase 2 beta [K04373; EC 2.7.11.1]
* chico (105225362): insulin receptor substrate 1 [K16172]
* Pi3K21B (105229287): phosphatidylinositol 3-kinase regulatory subunit gamma [K02649]
* Pi3K92E (105233251): phosphatidylinositol 4,5-bisphosphate 3-kinase catalytic subunit delta isoform [K00922; EC 2.7.1.153]
* Pdk1 (105225577): 3-phosphoinositide-dependent protein kinase 1 isoform X1 [K06276; EC 2.7.11.1]
* Akt (105227086): v-akt murine thymoma viral oncogene homolog 1 [K04456; EC 2.7.11.1]
* Sin1 (105225348): stress-activated map kinase-interacting protein 1 [K20410]
* rictor (105227271): uncharacterized protein LOC105227271 [K08267]
* Rho1 (105230670): ras-like GTP-binding protein Rho1 [K04513]
* inaC (105233410): LOW QUALITY PROTEIN: protein kinase C, eye isozyme [K02677; EC 2.7.11.13]
* 105223560: protein kinase C, brain isozyme isoform X1 [K02677; EC 2.7.11.13]
* 109579532: protein kinase C, brain isozyme-like [K02677; EC 2.7.11.13]
